ecModel_batch (Yeast-Species-GEMs, ec_Eremothecium_sinecaudum_GEM): Valine, leucine and isoleucine degradation
Organism: Eremothecium sinecaudum
49 reactions and 15 genes.

1. 2-oxo-4-methyl-3-carboxypentanoate decarboxylation, EC 2.6.1.42
   (2S)-2-isopropyl-3-oxosuccinate + H+ -> 4-methyl-2-oxopentanoate + carbon dioxide  (cytoplasm)
   Genes: BAT2 [YJR148W]

2. leucine transaminase (reversible), EC 2.6.1.42
   4-methyl-2-oxopentanoate + L-glutamate -> 2-oxoglutarate + L-leucine  (cytoplasm)
   Genes: BAT2 [YJR148W]

3. isoleucine transaminase, EC 2.6.1.42
   2-oxoglutarate + L-isoleucine -> (S)-3-methyl-2-oxopentanoate + L-glutamate  (cytoplasm)
   Genes: BAT2 [YJR148W]

4. isoleucine transaminase (reversible), EC 2.6.1.42
   (S)-3-methyl-2-oxopentanoate + L-glutamate -> 2-oxoglutarate + L-isoleucine  (cytoplasm)
   Genes: BAT2 [YJR148W]

5. leucine transaminase, EC 2.6.1.42
   2-oxoglutarate + L-leucine -> 4-methyl-2-oxopentanoate + L-glutamate  (cytoplasm)
   Genes: BAT2 [YJR148W]

6. valine transaminase (reversible), EC 2.6.1.42
   3-methyl-2-oxobutanoate + L-glutamate -> 2-oxoglutarate + L-valine  (cytoplasm)
   Genes: BAT2 [YJR148W]

7. valine transaminase, EC 2.6.1.42
   2-oxoglutarate + L-valine -> 3-methyl-2-oxobutanoate + L-glutamate  (cytoplasm)
   Genes: BAT2 [YJR148W]

8. acetyl-CoA C-acyltransferase (palmitoyl-CoA), EC 2.3.1.16
   3-oxooctadecanoyl-CoA + coenzyme A -> acetyl-CoA + palmitoyl-CoA  (peroxisome)
   Genes: POT1 [A0A0X8HWX1_9SACH]

9. acetyl-CoA C-acyltransferase (tetracosanoyl-CoA), EC 2.3.1.16
   3-oxohexacosanoyl-CoA + coenzyme A -> acetyl-CoA + tetracosanoyl-CoA  (peroxisome)
   Genes: POT1 [A0A0X8HWX1_9SACH]

10. acetyl-CoA C-acyltransferase (myristoyl-CoA), EC 2.3.1.16
   3-oxopalmitoyl-CoA + coenzyme A -> acetyl-CoA + myristoyl-CoA  (peroxisome)
   Genes: POT1 [A0A0X8HWX1_9SACH]

11. acetyl-CoA C-acyltransferase (lauroyl-CoA), EC 2.3.1.16
   3-oxotetradecanoyl-CoA + coenzyme A -> acetyl-CoA + lauroyl-CoA  (peroxisome)
   Genes: POT1 [A0A0X8HWX1_9SACH]

12. acetyl-CoA C-acyltransferase (octanoyl-CoA), EC 2.3.1.16
   3-oxodecanoyl-CoA + coenzyme A -> acetyl-CoA + octanoyl-CoA  (peroxisome)
   Genes: POT1 [A0A0X8HWX1_9SACH]

13. acetyl-CoA C-acyltransferase (decanoyl-CoA), EC 2.3.1.16
   3-oxolauroyl-CoA + coenzyme A -> acetyl-CoA + decanoyl-CoA  (peroxisome)
   Genes: POT1 [A0A0X8HWX1_9SACH]

14. aldehyde dehydrogenase (acetaldehyde, NADP), EC 1.2.1.4
   acetaldehyde + H2O + NADP(+) -> acetate + 2 H+ + NADPH  (cytoplasm)
   Genes: ALD6 [YPL061W]

15. aldehyde dehydrogenase (acetylaldehyde, NAD), EC 1.2.1.5
   acetaldehyde + H2O + NAD -> acetate + 2 H+ + NADH  (mitochondrion)
   Genes: ALD4 [YOR374W]

16. aldehyde dehydrogenase (acetylaldehyde, NADP), EC 1.2.1.5
   acetaldehyde + H2O + NADP(+) -> acetate + 2 H+ + NADPH  (mitochondrion)
   Genes: ALD5 [A0A0X8HR92_9SACH] or ALD4 [YOR374W]

17. aldehyde dehydrogenase (indole-3-acetaldehyde, NAD), EC 1.2.1.5
   H2O + indol-3-ylacetaldehyde + NAD -> 2 H+ + indole-3-acetate + NADH  (mitochondrion)
   Genes: ALD4 [YOR374W]

18. aldehyde dehydrogenase (indole-3-acetaldehyde, NADP), EC 1.2.1.4
   H2O + indol-3-ylacetaldehyde + NADP(+) -> 2 H+ + indole-3-acetate + NADPH  (cytoplasm)
   Genes: ALD6 [YPL061W]

19. aldehyde dehydrogenase (indole-3-acetaldehyde, NADP), EC 1.2.1.5
   H2O + indol-3-ylacetaldehyde + NADP(+) -> 2 H+ + indole-3-acetate + NADPH  (mitochondrion)
   Genes: ALD5 [A0A0X8HR92_9SACH] or ALD4 [YOR374W]

20. Aminobutyraldehyde dehydrogenase, EC 1.2.1.5
   4-aminobutanal + H2O + NAD -> gamma-aminobutyrate + 2 H+ + NADH  (mitochondrion)
   Genes: ALD4 [YOR374W]

21. acetyl-CoA C-acyltransferase (acetyl-CoA), EC 2.3.1.16
   coenzyme A + acetoacetyl-CoA -> 2 acetyl-CoA  (peroxisome)
   Genes: POT1 [A0A0X8HWX1_9SACH]

22. acetyl-CoA C-acyltransferase (butanoyl-CoA), EC 2.3.1.16
   coenzyme A + 3-oxohexanoyl-CoA -> acetyl-CoA + butanoyl-CoA  (peroxisome)
   Genes: POT1 [A0A0X8HWX1_9SACH]

23. acetyl-CoA C-acyltransferase (hexanoyl-CoA), EC 2.3.1.16
   coenzyme A + 3-oxooctanoyl-CoA -> acetyl-CoA + hexanoyl-CoA  (peroxisome)
   Genes: POT1 [A0A0X8HWX1_9SACH]

24. acetyl-CoA C-acyltransferase (stearoyl-CoA), EC 2.3.1.16
   coenzyme A + 3-oxoicosanoyl-CoA -> acetyl-CoA + stearoyl-CoA  (peroxisome)
   Genes: POT1 [A0A0X8HWX1_9SACH]

25. acetyl-CoA C-acyltransferase (icosanoyl-CoA), EC 2.3.1.16
   coenzyme A + 3-oxodocosanoyl-CoA -> acetyl-CoA + icosanoyl-CoA  (peroxisome)
   Genes: POT1 [A0A0X8HWX1_9SACH]

26. acetyl-CoA C-acyltransferase (docosanoyl-CoA), EC 2.3.1.16
   coenzyme A + 3-oxotetracosanoyl-CoA -> acetyl-CoA + docosanoyl-CoA  (peroxisome)
   Genes: POT1 [A0A0X8HWX1_9SACH]

27. acetyl-CoA C-acyltransferase (cis-tetradec-7-enoyl-CoA), EC 2.3.1.16
   coenzyme A + 3-oxo-cis-hexadec-9-enoyl-CoA -> acetyl-CoA + cis-tetradec-7-enoyl-CoA  (peroxisome)
   Genes: POT1 [A0A0X8HWX1_9SACH]

28. acetyl-CoA C-acyltransferase (cis-dodec-5-enoyl-CoA), EC 2.3.1.16
   coenzyme A + 3-oxo-cis-tetradec-7-enoyl-CoA -> acetyl-CoA + cis-dodec-5-enoyl-CoA  (peroxisome)
   Genes: POT1 [A0A0X8HWX1_9SACH]

29. acetyl-CoA C-acyltransferase (cis-dec-3-enoyl-CoA), EC 2.3.1.16
   coenzyme A + 3-oxo-cis-dodec-5-enoyl-CoA -> acetyl-CoA + cis-dec-3-enoyl-CoA  (peroxisome)
   Genes: POT1 [A0A0X8HWX1_9SACH]

30. acetyl-CoA C-acyltransferase (cis-hexadec-7-enoyl-CoA), EC 2.3.1.16
   coenzyme A + 3-oxo-cis-octadec-9-enoyl-CoA -> acetyl-CoA + cis-hexadec-7-enoyl-CoA  (peroxisome)
   Genes: POT1 [A0A0X8HWX1_9SACH]

31. acetyl-CoA C-acyltransferase (cis-tetradec-5-enoyl-CoA), EC 2.3.1.16
   coenzyme A + 3-oxo-cis-hexadec-7-enoyl-CoA -> acetyl-CoA + cis-tetradec-5-enoyl-CoA  (peroxisome)
   Genes: POT1 [A0A0X8HWX1_9SACH]

32. acetyl-CoA C-acyltransferase (cis-dodec-3-enoyl-CoA), EC 2.3.1.16
   coenzyme A + 3-oxo-cis-tetradec-5-enoyl-CoA -> acetyl-CoA + cis-dodec-3-enoyl-CoA  (peroxisome)
   Genes: POT1 [A0A0X8HWX1_9SACH]

33. 2-oxo-4-methyl-3-carboxypentanoate decarboxylation (No1)
   (2S)-2-isopropyl-3-oxosuccinate [mitochondrion] + H+ [mitochondrion] + 2.2474e-07 prot_A0A0X8HUY9 [cytoplasm] -> 4-methyl-2-oxopentanoate [mitochondrion] + carbon dioxide [mitochondrion]
   Genes: BAT1 [A0A0X8HUY9_9SACH]

34. leucine transaminase (reversible) (No1)
   4-methyl-2-oxopentanoate [mitochondrion] + L-glutamate [mitochondrion] + 2.584e-07 prot_A0A0X8HUY9 [cytoplasm] -> 2-oxoglutarate [mitochondrion] + L-leucine [mitochondrion]
   Genes: BAT1 [A0A0X8HUY9_9SACH]

35. isoleucine transaminase (No1)
   2-oxoglutarate [mitochondrion] + L-isoleucine [mitochondrion] + 2.584e-07 prot_A0A0X8HUY9 [cytoplasm] -> (S)-3-methyl-2-oxopentanoate [mitochondrion] + L-glutamate [mitochondrion]
   Genes: BAT1 [A0A0X8HUY9_9SACH]

36. isoleucine transaminase (reversible) (No1)
   (S)-3-methyl-2-oxopentanoate [mitochondrion] + L-glutamate [mitochondrion] + 2.584e-07 prot_A0A0X8HUY9 [cytoplasm] -> 2-oxoglutarate [mitochondrion] + L-isoleucine [mitochondrion]
   Genes: BAT1 [A0A0X8HUY9_9SACH]

37. leucine transaminase (No1)
   2-oxoglutarate [mitochondrion] + L-leucine [mitochondrion] + 3.0933e-07 prot_A0A0X8HUY9 [cytoplasm] -> 4-methyl-2-oxopentanoate [mitochondrion] + L-glutamate [mitochondrion]
   Genes: BAT1 [A0A0X8HUY9_9SACH]

38. valine transaminase, mitochondiral (reversible) (No1)
   3-methyl-2-oxobutanoate [mitochondrion] + L-glutamate [mitochondrion] + 2.584e-07 prot_A0A0X8HUY9 [cytoplasm] -> 2-oxoglutarate [mitochondrion] + L-valine [mitochondrion]
   Genes: BAT1 [A0A0X8HUY9_9SACH]

39. oxoglutarate dehydrogenase (lipoamide) (No1)
   2-oxoglutarate [mitochondrion] + H+ [mitochondrion] + lipoamide [mitochondrion] + 4.2801e-07 prot_A0A0X8HRS7 [cytoplasm] + 4.2801e-07 prot_A0A109UWQ3 [cytoplasm] + 4.2801e-07 prot_A0A120K1S2 [cytoplasm] -> carbon dioxide [mitochondrion] + S(8)-succinyldihydrolipoamide [mitochondrion]
   Genes: KGD2 [A0A109UWQ3_9SACH] and LPD1 [A0A0X8HRS7_9SACH] and KGD1 [A0A120K1S2_9SACH]

40. oxoglutarate dehydrogenase (dihydrolipoamide S-succinyltransferase) (No1)
   coenzyme A [mitochondrion] + S(8)-succinyldihydrolipoamide [mitochondrion] + 3.0899e-07 prot_A0A0X8HRS7 [cytoplasm] + 3.0899e-07 prot_A0A109UWQ3 [cytoplasm] + 3.0899e-07 prot_A0A120K1S2 [cytoplasm] -> dihydrolipoamide [mitochondrion] + succinyl-CoA [mitochondrion]
   Genes: KGD2 [A0A109UWQ3_9SACH] and LPD1 [A0A0X8HRS7_9SACH] and KGD1 [A0A120K1S2_9SACH]

41. glycine-cleavage complex (lipoamide) (No1)
   dihydrolipoamide [mitochondrion] + NAD [mitochondrion] + 3.0899e-07 prot_A0A0X8HRS7 [cytoplasm] + 3.0899e-07 prot_A0A109UWQ3 [cytoplasm] + 3.0899e-07 prot_A0A120K1S2 [cytoplasm] -> H+ [mitochondrion] + lipoamide [mitochondrion] + NADH [mitochondrion]
   Genes: KGD2 [A0A109UWQ3_9SACH] and LPD1 [A0A0X8HRS7_9SACH] and KGD1 [A0A120K1S2_9SACH]

42. valine transaminase, mitochondiral (No1)
   2-oxoglutarate [mitochondrion] + L-valine [mitochondrion] + 2.2474e-07 prot_A0A0X8HUY9 [cytoplasm] -> 3-methyl-2-oxobutanoate [mitochondrion] + L-glutamate [mitochondrion]
   Genes: BAT1 [A0A0X8HUY9_9SACH]

43. pyruvate dehydrogenase (No1)
   coenzyme A [mitochondrion] + NAD [mitochondrion] + pyruvate [mitochondrion] + 3.9739e-06 prot_A0A0X8HRS7 [cytoplasm] + 3.9739e-06 prot_A0A0X8HVB7 [cytoplasm] + 3.9739e-06 prot_A0A109UY64 [cytoplasm] + 3.9739e-06 prot_A0A120K1D0 [cytoplasm] + 3.9739e-06 prot_A0A120K1W3 [cytoplasm] -> acetyl-CoA [mitochondrion] + carbon dioxide [mitochondrion] + NADH [mitochondrion]
   Genes: PDB1 [A0A120K1W3_9SACH] and PDA1 [A0A0X8HVB7_9SACH] and LPD1 [A0A0X8HRS7_9SACH] and PDX1 [A0A120K1D0_9SACH] and LAT1 [A0A109UY64_9SACH]

44. acetyl-CoA C-acetyltransferase, EC 2.3.1.9
   2 acetyl-CoA -> acetoacetyl-CoA + coenzyme A  (mitochondrion)
   Genes: ERG10 [A0A0X8HRE7_9SACH]

45. acetyl-CoA C-acetyltransferase (reversible), EC 2.3.1.9
   acetoacetyl-CoA + coenzyme A -> 2 acetyl-CoA  (mitochondrion)
   Genes: ERG10 [A0A0X8HRE7_9SACH]

46. hydroxymethylglutaryl CoA synthase (No1)
   acetoacetyl-CoA [mitochondrion] + acetyl-CoA [mitochondrion] + H2O [mitochondrion] + 0.00066934 prot_A0A0X8HU50 [cytoplasm] -> 3-hydroxy-3-methylglutaryl-CoA [mitochondrion] + coenzyme A [mitochondrion] + H+ [mitochondrion]
   Genes: ERG13 [A0A0X8HU50_9SACH]

47. acetyl-CoA C-acetyltransferase, EC 2.3.1.9
   2 acetyl-CoA -> acetoacetyl-CoA + coenzyme A  (cytoplasm)
   Genes: ERG10 [A0A0X8HRE7_9SACH]

48. acetyl-CoA C-acetyltransferase (reversible), EC 2.3.1.9
   acetoacetyl-CoA + coenzyme A -> 2 acetyl-CoA  (cytoplasm)
   Genes: ERG10 [A0A0X8HRE7_9SACH]

49. hydroxymethylglutaryl CoA synthase (No1)
   acetoacetyl-CoA + acetyl-CoA + H2O + 0.00066934 prot_A0A0X8HU50 -> 3-hydroxy-3-methylglutaryl-CoA + coenzyme A + H+  (cytoplasm)
   Genes: ERG13 [A0A0X8HU50_9SACH]

Genes: BAT2, POT1, ERG10, ALD6, ALD4, ALD5, BAT1, KGD2, LPD1, KGD1, ERG13, PDB1, PDA1, PDX1, LAT1